Selenocysteinyl-tRNA(Sec) biosynthesis in Litorivicinus lipolyticus

Class: Aminoacyl-tRNA biosynthesis. Proteins placed by automatic annotation (unreviewed entries).

Sub-pathway: L-seryl-tRNA(Sec) from L-serine and tRNA(Sec)
Step 1 of 1: serine--tRNA ligase (EC 6.1.1.11). Genes: serS (GH975_04595, A0A5Q2QC81)
  tRNA(Ser) + L-serine + ATP = L-seryl-tRNA(Ser) + AMP + diphosphate + H(+) [RHEA:12292]
  tRNA(Sec) + L-serine + ATP = L-seryl-tRNA(Sec) + AMP + diphosphate + H(+) [RHEA:42580]
